EMBL GEMs Thermobaculum terrenum ATCC BAA 798: 4 hydroxyphenylacetate catabolism
Organism: Thermobaculum terrenum ATCC BAA 798
6 reactions and 4 genes.
The model file names no subsystems; reactions are grouped by the subsystem or pathway that their identifiers have in BiGG, VMH, KEGG or MetaCyc, so a group may be only a fragment of its pathway.

- FADH2 + O2 + 4-Hydroxyphenylacetate → FAD + H2O + 3-4-Dihydroxyphenylacetate in the cytosol. 4 hydroxyphenylacetate 3 monooxygenase FADH2 (EC 1.14.14.9), no gene assigned.
- O2 + 3-4-Dihydroxyphenylacetate → H+ + 2-Hydroxy-5-carboxymethylmuconate-Semialdehyde in the cytosol. 3 4 dihydroxyphenylacetate 2 3 dioxygenase (EC 1.13.11.15), no gene assigned.
- 5-Carboxymethyl-2-hydroxymuconate → 5-Carboxy-2-oxohept-3-enedioate in the cytosol. 5 carboxymethyl 2 hydroxymuconate delta isomerase (EC 5.3.3.10), no gene assigned.
- H+ + 5-Carboxy-2-oxohept-3-enedioate → CO2 + 2-Hydroxyhepta-2-4-dienedioate in the cytosol. 5 carboxy 2 oxohept 3 enedioate decarboxylation, encoded by WP_012874838.1.
- H2O + 2-Hydroxyhepta-2-4-dienedioate → 4-Hydroxy-2-ketopimelate in the cytosol. 2hh24dd hydratase, encoded by WP_012876215.1.
- 4-Hydroxy-2-ketopimelate → Pyruvate + Succinic semialdehyde in the cytosol. 4h2kpi Lyase (EC 4.1.2.52), encoded by WP_012876113.1 or WP_012876217.1.

Genes: WP_012876215.1, WP_012876113.1, WP_012876217.1, WP_012874838.1